Pathway: cAMP signaling pathway - Ochotona curzoniae (black-lipped pika)
KEGG pathway ocz04024
Organism: Ochotona curzoniae (black-lipped pika) (Eukaryotes > Animals > Mammals > Lagomorpha)
Derived from the reference map by orthology, which does not show that the pathway is active here.
Class: Environmental Information Processing > Signal transduction

cAMP is one of the most common and universal second messengers, and its formation is promoted by adenylyl cyclase (AC) activation after ligation of G protein-coupled receptors (GPCRs) by ligands including hormones, neurotransmitters, and other signaling molecules. cAMP regulates pivotal physiologic processes including metabolism, secretion, calcium homeostasis, muscle contraction, cell fate, and gene transcription. cAMP acts directly on three main targets: protein kinase A (PKA), the exchange protein activated by cAMP (Epac), and cyclic nucleotide-gated ion channels (CNGCs). PKA modulates, via phosphorylation, a number of cellular substrates, including transcription factors, ion channels, transporters, exchangers, intracellular Ca2+ -handling proteins, and the contractile machinery. Epac proteins function as guanine nucleotide exchange factors (GEFs) for both Rap1 and Rap2. Various effector proteins, including adaptor proteins implicated in modulation of the actin cytoskeleton, regulators of G proteins of the Rho family, and phospholipases, relay signaling downstream from Rap.

[Interactions and regulation (reference wiring, genes placed by orthology)]
* Prostaglandin I2 activates ADRB1 group (ADRB1, ADRB2, DRD1, DRD5, ADORA2A, HTR6, PTGER2, ADCYAP1R1, CRHR1, CRHR2, LHCGR, TSHR, MC2R, FSHR, GIPR, NPR1, 121153757 [GIPR]).
* ADRB1 group activates GNAS/121161676 [GNAS].
* GNAS/121161676 [GNAS] activates ADCY1 group (ADCY1, ADCY2, ADCY3, ADCY4, ADCY5, ADCY6, ADCY7, ADCY8, ADCY9, 121167840 [ADCY9]).
* ADCY1 group activates 3',5'-Cyclic AMP.
* 3',5'-Cyclic AMP activates HCN2/HCN4, CNGA1 group (CNGA1, CNGA2, CNGA3, CNGB1, CNGB3), RAPGEF3/RAPGEF4, PRKACB/PRKACA/121169193 [PKA] and POPDC1/POPDC2/POPDC3.
* RAPGEF3/RAPGEF4 activates RRAS/RRAS2, MAPK9/MAPK10/MAPK8 and RAP1A/RAP1B.
* RRAS/RRAS2 activates PLD2/PLD1 and PLCE1.
* PLCE1 activates Diacylglycerol and D-myo-Inositol 1,4,5-trisphosphate.
* PLD2/PLD1 activates Phosphatidate.
* RAP1A/RAP1B activates PLCE1, TIAM1, VAV2/VAV1/VAV3, ARAP3, AFDN, PIK3CD group (PIK3CD, PIK3CA, PIK3CB, PIK3R1, PIK3R2, 121154758 [PIK3R1_2_3]), BRAF and RAF1.
* VAV2/VAV1/VAV3 activates RAC1/RAC2/RAC3.
* RAC1/RAC2/RAC3 activates PAK1.
* TIAM1 activates RAC1/RAC2/RAC3.
* ARAP3 inhibits RHOA/121150479 [RHOA].
* BRAF activates MAP2K1/MAP2K2 by phosphorylation.
* MAP2K1/MAP2K2 activates MAPK3/MAPK1 by phosphorylation.
* MAPK3/MAPK1 activates CREB1 group (CREB1, CREB3, CREB3L1, CREB3L3, CREB3L4, CREB3L2, CREB5, 121166463 [CREB3]) by phosphorylation.
* CREB1 group induces expression of BDNF, FOS and JUN.
* RAF1 activates MAP2K1/MAP2K2 by phosphorylation.
* PIK3CD group indirectly activates AKT3/AKT1/AKT2.
* PRKACB/PRKACA/121169193 [PKA] activates SOX9 and ORAI1.
* PRKACB/PRKACA/121169193 [PKA] inhibits BAD, RHOA/121150479 [RHOA], NFATC1, GLI3 and RAF1 by phosphorylation.
* PRKACB/PRKACA/121169193 [PKA] activates PPP1R1B, the complex of CREBBP/EP300/121167857 [EP300] + CREB1 group, the complex of NFKB1/RELA + NFKBIA, PPARA, PLN, RYR2, GRIN1 group (GRIN1, GRIN2A, GRIN2C, GRIN2D, GRIN3A, GRIN3B), GRIA1 group (GRIA1, GRIA2, GRIA3, GRIA4), CFTR, FXYD1, SLC9A1, ATP2B3 group (ATP2B3, ATP2B1, ATP2B4, ATP2B2), CACNA1C group (CACNA1C, CACNA1D, CACNA1F, CACNA1S, 121167446 [CACNA1C]), PDE3A group (PDE3A, PDE3B, PDE4D, PDE4B, PDE4A, PDE10A), LIPE and TNNI3 by phosphorylation.
* PPP1R1B inhibits PPP1CA/PPP1CC/PPP1CB.
* PPP1CA/PPP1CC/PPP1CB inhibits CREB1 group.
* GLI3 induces expression of GLI1, PTCH1 and HHIP.
* NFATC1 induces expression of F2R.
* PPARA induces expression of ACOX3/ACOX1.
* SOX9 induces expression of AMH.
* RHOA/121150479 [RHOA] activates ROCK1/ROCK2.
* ROCK1/ROCK2 inhibits PPP1R12A by phosphorylation.
* PPP1R12A inhibits MYL9 by dephosphorylation.
* FXYD1 binds ATP1A3 group (ATP1A3, ATP1A1, ATP1B3, ATP1B1, ATP1B4, ATP1B2, 121171462 [ATP1A], 121171480 [ATP1A]).
* POPDC1/POPDC2/POPDC3 binds KCNK2.
* Oleoylethanolamide activates ADRB1 group.
* L-Adrenaline activates ADRB1 group and ADRB2 group (ADRB2, HTR1A, HTR1D, HTR1F, HTR1B, HTR1E, CHRM1, CHRM2, DRD2, GABBR2, GABBR1, ADORA1, EDNRA, NPY1R, SSTR2, SSTR5, HCAR1, HCAR2, FFAR2, SUCNR1, PTGER3, OXTR, GHSR, 121166662 [ADORA1]).
* ADRB2 group activates GNAI1 group (GNAI1, GNAI2, GNAI3, 121166495 [GNAI]).
* GNAI1 group inhibits ADCY1 group.
* VIP activates ADRB1 group.
* GCG activates ADRB1 group.
* GPHA2/GPHB5 activates ADRB1 group.
* L-Noradrenaline activates ADRB1 group and ADRB2 group.
* CGA/TSHB activates ADRB1 group.
* NPPA activates ADRB1 group.
* CRH activates ADRB1 group.
* CGA activates ADRB1 group.
* ADCYAP1 activates ADRB1 group.
* POMC activates ADRB1 group.
* CGA/121155121 [LHB] activates ADRB1 group.
* Serotonin activates ADRB1 group and ADRB2 group.
* Dopamine activates ADRB1 group and ADRB2 group.
* 3-Hydroxyoctanoate activates ADRB2 group.
* 4-Aminobutanoate activates ADRB2 group.
* EDN1/EDN3 activates ADRB2 group.
* (S)-Lactate activates ADRB2 group.
* SST activates ADRB2 group.
* Adenosine activates ADRB1 group and ADRB2 group.
* Acetylcholine activates ADRB2 group.
* (R)-3-Hydroxybutanoate activates ADRB2 group.
* Succinate activates ADRB2 group.
* Prostaglandin E2 activates ADRB1 group and ADRB2 group.
* NPY activates ADRB2 group.
* GHRL activates ADRB2 group.
* OXT activates ADRB2 group.
* Calcium cation activates CALML3 group (CALML3, CALML5, CALML4, CALM1, CALM3, CALM2).
* CALML3 group activates ADCY1 group.
* CAMK2B group (CAMK2B, CAMK2D, CAMK2G, CAMK2A, CAMK4) inhibits ADCY1 group.
* CAMK2B group inhibits PDE3A group by phosphorylation.
* NFKB1/RELA induces expression of AMH.

[Genes]
* ACOX3 (121146652): acyl-CoA oxidase [K00232; EC 1.3.3.6]
* ACOX1 (121162555): acyl-CoA oxidase [K00232; EC 1.3.3.6]
* PIK3CD (121161475): phosphatidylinositol 4,5-bisphosphate 3-kinase catalytic subunit delta isoform isoform X1 [K00922; EC 2.7.1.153]
* PIK3CA (121171187): phosphatidylinositol 4,5-bisphosphate 3-kinase catalytic subunit alpha isoform isoform X1 [K00922; EC 2.7.1.153]
* PIK3CB (121172364): phosphatidylinositol 4,5-bisphosphate 3-kinase catalytic subunit beta isoform [K00922; EC 2.7.1.153]
* PLD2 (121170172): (RefSeq) phospholipase D2 [K01115; EC 3.1.4.4]
* PLD1 (121171291): (RefSeq) phospholipase D1 isoform X1 [K01115; EC 3.1.4.4]
* ATP1A3 (121153569): (RefSeq) sodium/potassium-transporting ATPase subunit alpha-3 isoform X1 [K01539; EC 7.2.2.13]
* ATP1A1 (121168838): (RefSeq) sodium/potassium-transporting ATPase subunit alpha-1 isoform X1 [K01539; EC 7.2.2.13]
* 121171462: sodium/potassium-transporting ATPase subunit alpha-2 isoform X1 [K01539; EC 7.2.2.13]
* 121171480: sodium/potassium-transporting ATPase subunit alpha-4 [K01539; EC 7.2.2.13]
* ATP1B3 (121152610): (RefSeq) sodium/potassium-transporting ATPase subunit beta-3 isoform X1 [K01540]
* ATP1B1 (121161244): (RefSeq) sodium/potassium-transporting ATPase subunit beta-1 [K01540]
* ATP1B4 (121169198): (RefSeq) protein ATP1B4 isoform X1 [K01540]
* ATP1B2 (121169837): (RefSeq) sodium/potassium-transporting ATPase subunit beta-2 [K01540]
* BAD (121150199): Bcl-2-antagonist of cell death [K02158]
* CALML3 (121147970): (RefSeq) calmodulin-like protein 3 [K02183]
* CALML5 (121147978): (RefSeq) calmodulin-like protein 5 [K02183]
* CALML4 (121149239): (RefSeq) LOW QUALITY PROTEIN: calmodulin-like protein 4 [K02183]
* CALM1 (121152907): (RefSeq) calmodulin-1 isoform X1 [K02183]
* CALM3 (121154814): (RefSeq) calmodulin-3 [K02183]
* CALM2 (121164870): (RefSeq) calmodulin-2 [K02183]
* NFKB1 (121146973): nuclear factor NF-kappa-B p105 subunit [K02580]
* 121154758: phosphatidylinositol 3-kinase regulatory subunit gamma isoform X1 [K02649]
* PIK3R1 (121155633): phosphatidylinositol 3-kinase regulatory subunit alpha isoform X1 [K02649]
* PIK3R2 (121163290): phosphatidylinositol 3-kinase regulatory subunit beta [K02649]
* F2R (121160278): coagulation factor II (thrombin) receptor [K03914]
* CHRM1 (121157583): muscarinic acetylcholine receptor M1 [K04129]
* CHRM2 (121170866): muscarinic acetylcholine receptor M2 [K04130]
* ADRB1 (121164134): adrenergic receptor beta-1 [K04141]
* ADRB2 (121151558): adrenergic receptor beta-2 [K04142]
* DRD1 (121154073): dopamine receptor D1 [K04144]
* DRD2 (121154298): dopamine receptor D2 [K04145]
* HTR1A (121154672): 5-hydroxytryptamine receptor 1 [K04153]
* HTR1D (121156138): 5-hydroxytryptamine receptor 1 [K04153]
* HTR1F (121156869): 5-hydroxytryptamine receptor 1 [K04153]
* HTR1B (121158353): 5-hydroxytryptamine receptor 1 [K04153]
* HTR1E (121158368): 5-hydroxytryptamine receptor 1 [K04153]
* HTR6 (121161382): 5-hydroxytryptamine receptor 6 [K04162]
* EDNRA (121147127): endothelin receptor type A [K04197]
* MC2R (121166051): melanocortin 2 receptor [K04200]
* NPY1R (121150475): neuropeptide Y receptor type 1 [K04204]
* SSTR2 (121162422): somatostatin receptor 2 [K04218]
* SSTR5 (121151910): somatostatin receptor 5 [K04221]
* OXTR (121165881): oxytocin receptor [K04229]
* FSHR (121165405): follicle stimulating hormone receptor [K04247]
* LHCGR (121165403): lutropin-choriogonadotropic hormone receptor [K04248]
* TSHR (121153121): thyrotropin receptor [K04249]
* PTGER2 (121149145): prostaglandin E receptor 2 [K04259]
* PTGER3 (121160979): prostaglandin E receptor 3 [K04260]
* ADORA1 (121160103): adenosine receptor A1 [K04265]
* 121166662: adenosine receptor A1 [K04265]
* ADORA2A (121172015): adenosine receptor A2a [K04266]
* GHSR (121171268): growth hormone secretagogue receptor [K04284]
* FFAR2 (121153894): free fatty acid receptor 2 [K04328]
* PRKACB (121161067): (RefSeq) cAMP-dependent protein kinase catalytic subunit beta isoform X1 [K04345; EC 2.7.11.11]
* PRKACA (121163359): (RefSeq) cAMP-dependent protein kinase catalytic subunit alpha isoform X1 [K04345; EC 2.7.11.11]
* 121169193: cAMP-dependent protein kinase catalytic subunit alpha-like [K04345; EC 2.7.11.11]
* RAPGEF4 (121150667): (RefSeq) rap guanine nucleotide exchange factor 4 isoform X1 [K04351]
* RAP1A (121168506): Ras-related protein Rap-1A [K04353]
* BDNF (121156520): brain-derived neurotrophic factor [K04355]
* BRAF (121170922): B-Raf proto-oncogene serine/threonine-protein kinase [K04365; EC 2.7.11.1]
* RAF1 (121166118): RAF proto-oncogene serine/threonine-protein kinase isoform X1 [K04366; EC 2.7.11.1]
* MAP2K1 (121149359): mitogen-activated protein kinase kinase 1 [K04368; EC 2.7.12.2]
* MAP2K2 (121163235): mitogen-activated protein kinase kinase 2 [K04369; EC 2.7.12.2]
* MAPK3 (121151568): (RefSeq) mitogen-activated protein kinase 3 [K04371; EC 2.7.11.24]
* MAPK1 (121171962): (RefSeq) mitogen-activated protein kinase 1 isoform X1 [K04371; EC 2.7.11.24]
* FOS (121152957): (RefSeq) proto-oncogene c-Fos isoform X1 [K04379]
* RAC1 (121162778): (RefSeq) ras-related C3 botulinum toxin substrate 1 isoform X1 [K04392]
* PAK1 (121145522): (RefSeq) serine/threonine-protein kinase PAK 1 [K04409; EC 2.7.11.1]
* MAPK9 (121145550): mitogen-activated protein kinase 8/9/10 (c-Jun N-terminal kinase) [K04440; EC 2.7.11.24]
* MAPK10 (121147366): mitogen-activated protein kinase 8/9/10 (c-Jun N-terminal kinase) [K04440; EC 2.7.11.24]
* MAPK8 (121149874): mitogen-activated protein kinase 8/9/10 (c-Jun N-terminal kinase) [K04440; EC 2.7.11.24]
* NFATC1 (121159741): nuclear factor of activated T-cells, cytoplasmic 1 [K04446]
* JUN (121155248): transcription factor AP-1 [K04448]
* AKT3 (121148020): RAC-gamma serine/threonine-protein kinase [K04456; EC 2.7.11.1]
* AKT1 (121152823): RAC-alpha serine/threonine-protein kinase isoform X1 [K04456; EC 2.7.11.1]
* AKT2 (121153647): RAC-beta serine/threonine-protein kinase isoform X1 [K04456; EC 2.7.11.1]
* CREBBP (121151715): E1A/CREB-binding protein [K04498; EC 2.3.1.48]
* EP300 (121160642): histone acetyltransferase p300 isoform X1 [K04498; EC 2.3.1.48]
* 121167857: E1A/CREB-binding protein [K04498; EC 2.3.1.48]
* 121150479: transforming protein RhoA-like isoform X1 [K04513]
* RHOA (121165704): (RefSeq) transforming protein RhoA isoform X1 [K04513]
* ROCK1 (121152130): Rho-associated protein kinase 1 [K04514; EC 2.7.11.39]
* CAMK2B (121145899): calcium/calmodulin-dependent protein kinase (CaM kinase) II [K04515; EC 2.7.11.17]
* CAMK2D (121147449): calcium/calmodulin-dependent protein kinase (CaM kinase) II [K04515; EC 2.7.11.17]
* CAMK2G (121153418): calcium/calmodulin-dependent protein kinase (CaM kinase) II [K04515; EC 2.7.11.17]
* CAMK2A (121154125): calcium/calmodulin-dependent protein kinase (CaM kinase) II [K04515; EC 2.7.11.17]
* CRHR1 (121162262): corticotropin releasing hormone receptor 1 [K04578]
* CRHR2 (121145663): corticotropin releasing hormone receptor 2 [K04579]
* 121153757: gastric inhibitory polypeptide receptor [K04580]
* GIPR (121166929): gastric inhibitory polypeptide receptor [K04580]
* ADCYAP1R1 (121145667): pituitary adenylate cyclase-activating polypeptide type I receptor [K04587]
* GABBR2 (121144533): gamma-aminobutyric acid type B receptor [K04615]
* GABBR1 (121156304): gamma-aminobutyric acid type B receptor [K04615]
* GNAI1 (121150320): (RefSeq) guanine nucleotide-binding protein G(i) subunit alpha-1 [K04630]
* GNAI2 (121165719): (RefSeq) guanine nucleotide-binding protein G(i) subunit alpha-2 isoform X1 [K04630]
* 121166495: guanine nucleotide-binding protein G(i) subunit alpha-3-like [K04630]
* GNAI3 (121168818): (RefSeq) guanine nucleotide-binding protein G(i) subunit alpha-3 [K04630]
* GNAS (121161675): (RefSeq) guanine nucleotide-binding protein G(s) subunit alpha isoforms XLas isoform X1 [K04632]
* 121161676: neuroendocrine secretory protein 55-like [K04632]
* AMH (121162981): anti-mullerian hormone [K04665]
* NFKBIA (121148989): (RefSeq) NF-kappa-B inhibitor alpha [K04734]
* RELA (121150118): transcription factor p65 [K04735]
* CACNA1C (121151018): voltage-dependent calcium channel L type alpha-1C [K04850]
* 121167446: voltage-dependent calcium channel L type alpha-1C [K04850]
* CACNA1D (121165781): voltage-dependent calcium channel L type alpha-1D [K04851]
* CACNA1F (121170417): voltage-dependent calcium channel L type alpha-1F [K04853]
* CACNA1S (121159818): voltage-dependent calcium channel L type alpha-1S [K04857]
* KCNK2 (121159875): potassium channel subfamily K member 2 [K04913]
* CNGA1 (121146811): cyclic nucleotide gated channel alpha 1 [K04948]
* CNGA2 (121169175): cyclic nucleotide gated channel alpha 2 [K04949]
* CNGA3 (121165411): cyclic nucleotide gated channel alpha 3 [K04950]
* CNGB1 (121157802): cyclic nucleotide gated channel beta 1 [K04952]
* CNGB3 (121164706): cyclic nucleotide gated channel beta 3 [K04953]
* HCN2 (121163054): hyperpolarization activated cyclic nucleotide-gated potassium channel 2 [K04955]
* HCN4 (121149183): hyperpolarization activated cyclic nucleotide-gated potassium channel 4 [K04957]
* RYR2 (121147922): ryanodine receptor 2 [K04962]
* CFTR (121170815): cystic fibrosis transmembrane conductance regulator [K05031; EC 5.6.1.6]
* GRIA1 (121165249): glutamate receptor 1 [K05197]
* GRIA2 (121150422): glutamate receptor 2 [K05198]
* GRIA3 (121169330): glutamate receptor 3 [K05199]
* GRIA4 (121154274): glutamate receptor 4 [K05200]
* GRIN1 (121172467): glutamate receptor ionotropic, NMDA 1 [K05208]
* GRIN2A (121151677): glutamate receptor ionotropic, NMDA 2A [K05209]
* GRIN2C (121162448): glutamate receptor ionotropic, NMDA 2C [K05211]
* GRIN2D (121155110): glutamate receptor ionotropic, NMDA 2D [K05212]
* GRIN3A (121144907): glutamate receptor ionotropic, NMDA 3A [K05213]
* GRIN3B (121162987): glutamate receptor ionotropic, NMDA 3B [K05214]
* EDN3 (121161649): endothelin-3 [K05227]
* POMC (121164609): proopiomelanocortin [K05228]
* NPY (121145861): neuropeptide Y [K05232]
* SST (121171339): somatostatin [K05237]
* OXT (121157148): oxytocin-neurophysin 1 [K05243]
* TSHB (121168806): thyrotropin subunit beta [K05251]
* GHRL (121165931): ghrelin [K05254]
* CRH (121166637): corticotropin-releasing hormone [K05256]
* GCG (121150870): glucagon [K05259]
* ADCYAP1 (121152143): pituitary adenylate cyclase-activating polypeptide [K05262]
* VIP (121146098): vasoactive intestinal peptide [K05264]
* ABCC4 (121163616): ATP-binding cassette, subfamily C (CFTR/MRP), member 4 [K05673]
* AFDN (121145997): afadin [K05702]
* VAV2 (121144814): guanine nucleotide exchange factor VAV [K05730]
* VAV1 (121163283): guanine nucleotide exchange factor VAV [K05730]
* VAV3 (121168504): guanine nucleotide exchange factor VAV [K05730]
* TIAM1 (121156782): T-lymphoma invasion and metastasis-inducing protein 1 [K05731]
* SLC9A1 (121156075): solute carrier family 9 (sodium/hydrogen exchanger), member 1 [K05742]
* DRD5 (121146825): dopamine receptor D5 [K05840]
* ATP2B3 (121152494): P-type Ca2+ transporter type 2B [K05850; EC 7.2.2.10]
* ATP2B1 (121156958): P-type Ca2+ transporter type 2B [K05850; EC 7.2.2.10]
* ATP2B4 (121159963): P-type Ca2+ transporter type 2B [K05850; EC 7.2.2.10]
* ATP2B2 (121166104): P-type Ca2+ transporter type 2B [K05850; EC 7.2.2.10]
* PLN (121146198): phospholamban [K05852]
* ATP2A1 (121151581): P-type Ca2+ transporter type 2A [K05853; EC 7.2.2.10]
* ATP2A2 (121160885): P-type Ca2+ transporter type 2A [K05853; EC 7.2.2.10]
* ATP2A3 (121170483): P-type Ca2+ transporter type 2A [K05853; EC 7.2.2.10]
* PLCE1 (121164312): (RefSeq) 1-phosphatidylinositol 4,5-bisphosphate phosphodiesterase epsilon-1 isoform X1 [K05860; EC 3.1.4.11]
* CAMK4 (121151689): calcium/calmodulin-dependent protein kinase IV [K05869; EC 2.7.11.17]
* CREB1 (121159431): cyclic AMP-responsive element-binding protein 1 [K05870]
* PTCH1 (121161993): patched 1 [K06225]
* GLI3 (121145680): zinc finger protein GLI3 [K06230]
* HHIP (121147410): hedgehog interacting protein [K06231]
* PPP1CA (121150085): (RefSeq) serine/threonine-protein phosphatase PP1-alpha catalytic subunit isoform X1 [K06269; EC 3.1.3.16]
* PPP1CC (121160876): (RefSeq) serine/threonine-protein phosphatase PP1-gamma catalytic subunit [K06269; EC 3.1.3.16]
* PPP1CB (121164777): (RefSeq) serine/threonine-protein phosphatase PP1-beta catalytic subunit isoform X1 [K06269; EC 3.1.3.16]
* PPP1R12A (121157151): protein phosphatase 1 regulatory subunit 12A [K06270]
* LIPE (121153617): hormone-sensitive lipase [K07188; EC 3.1.1.79]
* PPARA (121161149): peroxisome proliferator-activated receptor alpha [K07294]
* RRAS (121154894): Ras-related protein R-Ras [K07829]
* RRAS2 (121162208): (RefSeq) ras-related protein R-Ras2 isoform X1 [K07830]
* RAP1B (121157703): (RefSeq) ras-related protein Rap-1b [K07836]
* RAC2 (121160070): Ras-related C3 botulinum toxin substrate 2 [K07860]
* RAC3 (121162607): Ras-related C3 botulinum toxin substrate 3 [K07861]
* RAPGEF3 (121155522): Rap guanine nucleotide exchange factor 3 [K08014]
* ADCY1 (121145781): adenylate cyclase 1 [K08041; EC 4.6.1.1]
* ADCY2 (121154425): adenylate cyclase 2 [K08042; EC 4.6.1.1]
* ADCY3 (121164722): adenylate cyclase 3 [K08043; EC 4.6.1.1]
* ADCY4 (121148746): adenylate cyclase 4 [K08044; EC 4.6.1.1]
* ADCY5 (121171163): adenylate cyclase 5 [K08045; EC 4.6.1.1]
* ADCY6 (121155232): adenylate cyclase 6 [K08046; EC 4.6.1.1]
* ADCY7 (121158099): adenylate cyclase 7 [K08047; EC 4.6.1.1]
* ADCY8 (121155949): adenylate cyclase 8 [K08048; EC 4.6.1.1]
* ADCY9 (121151714): adenylate cyclase 9 [K08049; EC 4.6.1.1]
* 121167840: adenylate cyclase 9 [K08049; EC 4.6.1.1]
* HCAR1 (121160791): hydroxycarboxylic acid receptor 1 [K08401]
* HCAR2 (121160910): hydroxycarboxylic acid receptor 2/3 [K08402]
* 121155121: lutropin subunit beta [K08521]
* CGA (121158369): glycoprotein hormones alpha chain [K08522]
* CREB5 (121145888): cyclic AMP-responsive element-binding protein 5 [K09047]
* CREB3 (121144611): cyclic AMP-responsive element-binding protein 3 [K09048]
* CREB3L1 (121156555): cyclic AMP-responsive element-binding protein 3 [K09048]
* CREB3L3 (121163237): cyclic AMP-responsive element-binding protein 3 [K09048]
* 121166463: cyclic AMP-responsive element-binding protein 3 [K09048]
* CREB3L4 (121168640): cyclic AMP-responsive element-binding protein 3 [K09048]
* CREB3L2 (121171000): cyclic AMP-responsive element-binding protein 3 [K09048]
* SUCNR1 (121152662): succinate receptor 1 [K10042]
* TNNI3 (121155055): troponin I, cardiac muscle [K12044]
* NPR1 (121168427): atrial natriuretic peptide receptor 1 [K12323; EC 4.6.1.2]
* NPPA (121161503): natriuretic peptide A [K12334]
* ARAP3 (121158723): (RefSeq) arf-GAP with Rho-GAP domain, ANK repeat and PH domain-containing protein 3 isoform X1 [K12490]
* MYL9 (121157366): (RefSeq) myosin regulatory light polypeptide 9 isoform X1 [K12755]
* PDE4D (121154553): cAMP-specific phosphodiesterase 4 [K13293; EC 3.1.4.53]
* PDE4B (121155221): cAMP-specific phosphodiesterase 4 [K13293; EC 3.1.4.53]
* PDE4A (121160468): cAMP-specific phosphodiesterase 4 [K13293; EC 3.1.4.53]
* PDE3B (121162205): cGMP-inhibited 3',5'-cyclic phosphodiesterase B [K13296; EC 3.1.4.17]
* FXYD1 (121153734): (RefSeq) phospholemman [K13360]
* PPP1R1B (121170027): protein phosphatase 1 regulatory subunit 1B [K15494]
* ORAI1 (121160894): (RefSeq) calcium release-activated calcium channel protein 1 [K16056]
* EDN1 (121159015): endothelin-1 [K16366]
* GLI1 (121158458): zinc finger protein GLI1 [K16797]
* ROCK2 (121164685): Rho-associated protein kinase 2 [K17388; EC 2.7.11.39]
* SOX9 (121162420): transcription factor SOX9 (SOX group E) [K18435]
* PDE10A (121146092): cAMP and cAMP-inhibited cGMP 3',5'-cyclic phosphodiesterase 10 [K18438; EC 3.1.4.17, 3.1.4.35]
* PDE3A (121148074): cGMP-inhibited 3',5'-cyclic phosphodiesterase A [K19021; EC 3.1.4.17]
* POPDC1 (121158411): blood vessel epicardial substance [K21108]
* GPHA2 (121150115): glycoprotein hormone alpha-2 [K25483]
* GPHB5 (121153243): glycoprotein hormone beta-5 [K25484]
* POPDC2 (121171243): popeye domain-containing protein 2 [K26206]
* POPDC3 (121158412): popeye domain-containing protein 3 [K26207]
